Protein biosynthesis > mRNA quality control > NMD Nonsense-Mediated Decay > SMG1C protein kinase complex > kinase component SMG1
Citrus clementina, MapMan bin assignment (PLAZA 5.0)

Identifier: 17.3.2.2.1
Parent bin: Protein biosynthesis > mRNA quality control > NMD Nonsense-Mediated Decay > SMG1C protein kinase complex

Genes assigned to this bin (1):
- LOC18035476 (uncharacterized LOC18035476)
